Isopentenyl diphosphate biosynthesis via DXP pathway in Pseudoxanthomonas indica

Class: Isoprenoid biosynthesis. Proteins placed by automatic annotation (unreviewed entries).

Sub-pathway: isopentenyl diphosphate from 1-deoxy-D-xylulose 5-phosphate
Step 1 of 6: 1-deoxy-D-xylulose-5-phosphate reductoisomerase (EC 1.1.1.267). Genes: dxr (SAMN06296058_0592, A0A1T5J7R8)
  2-C-methyl-D-erythritol 4-phosphate + NADP(+) = 1-deoxy-D-xylulose 5-phosphate + NADPH + H(+) [RHEA:13717]
Step 2 of 6: 2-C-methyl-D-erythritol 4-phosphate cytidylyltransferase (EC 2.7.7.60). Genes: ispD (SAMN06296058_2891, A0A1T5LR82)
  2-C-methyl-D-erythritol 4-phosphate + CTP + H(+) = 4-CDP-2-C-methyl-D-erythritol + diphosphate [RHEA:13429]
Step 3 of 6: 4-(cytidine 5'-diphospho)-2-C-methyl-D-erythritol kinase (EC 2.7.1.148). Genes: ispE (SAMN06296058_0932, A0A1T5JMU8)
  4-CDP-2-C-methyl-D-erythritol + ATP = 4-CDP-2-C-methyl-D-erythritol 2-phosphate + ADP + H(+) [RHEA:18437]
Step 4 of 6: 2-C-methyl-D-erythritol 2,4-cyclodiphosphate synthase (EC 4.6.1.12). Genes: ispF (SAMN06296058_2892, A0A1T5LQ40)
  4-CDP-2-C-methyl-D-erythritol 2-phosphate = 2-C-methyl-D-erythritol 2,4-cyclic diphosphate + CMP [RHEA:23864]
Step 5 of 6: (E)-4-hydroxy-3-methylbut-2-enyl-diphosphate synthase (flavodoxin) (EC 1.17.7.3). Genes: ispG (SAMN06296058_3134, A0A1T5LWA1)
  (2E)-4-hydroxy-3-methylbut-2-enyl diphosphate + oxidized [flavodoxin] + H2O + 2 H(+) = 2-C-methyl-D-erythritol 2,4-cyclic diphosphate + reduced [flavodoxin] [RHEA:43604]
Step 6 of 6: 4-hydroxy-3-methylbut-2-enyl diphosphate reductase (EC 1.17.7.4). Genes: ispH (SAMN06296058_0533, A0A1T5J505)
  dimethylallyl diphosphate + 2 oxidized [2Fe-2S]-[ferredoxin] + H2O = (2E)-4-hydroxy-3-methylbut-2-enyl diphosphate + 2 reduced [2Fe-2S]-[ferredoxin] + 2 H(+) [RHEA:24825]
  isopentenyl diphosphate + 2 oxidized [2Fe-2S]-[ferredoxin] + H2O = (2E)-4-hydroxy-3-methylbut-2-enyl diphosphate + 2 reduced [2Fe-2S]-[ferredoxin] + 2 H(+) [RHEA:24488]
